Vesicle trafficking > post-Golgi trafficking > target membrane fusion > membrane fusion complexes > Qbc-type SNARE components > SNAP25-group component
Eucalyptus grandis, MapMan bin assignment (PLAZA 5.0)

Identifier: 22.3.5.1.3.1
Parent bin: Vesicle trafficking > post-Golgi trafficking > target membrane fusion > membrane fusion complexes > Qbc-type SNARE components

Genes assigned to this bin (4):
- Eucgr.B03169
- LOC104420297 (SNAP25 homologous protein SNAP33)
- LOC104425994 (SNAP25 homologous protein SNAP33)
- LOC104433397 (putative SNAP25 homologous protein SNAP30)
